Target: Actl6a
Organism: Rattus norvegicus (translated from human by orthology)
Identifier: Q4KM87

Regulation collected from pathway and interaction resources:
Atr acts on Actl6a [SPIKE; PMID 17478428]
Cdk9 (Cyclin-dependent kinase 9) activates Actl6a [SIGNOR; PMID 21699904]
Map3k8 acts on Actl6a [PhosphoPoint, SPIKE; PMID 17145710]
Binding partners, no direction known: A6JNT8 [HINT, HPRD, SPIKE; PMID 15985610, 32001526, 35271311, 35477757, 36496390, 9845365, 17145710]; A6KM92 [HINT, HPRD, SPIKE; PMID 12963728, 15647280, 16230350, 17145710]; Arhgdia [HPRD, SPIKE; PMID 16169070]; Dmap1 [HINT, InnateDB, SPIKE; PMID 12963728, 33961781, 38331872, 14966270, 17145710]; Ewsr1 [HPRD, SPIKE; PMID 16189514, 16713569]; Ing3 [InnateDB, SPIKE; PMID 14966270, 17145710]; Ino80e [HINT, SPIKE; PMID 16230350, 18922472, 21303910, 17145710]; Kat5 [InnateDB, SPIKE; PMID 14966270, 17145710]; Morf4l1 [InnateDB, SPIKE; PMID 14966270, 17145710]; Rela [CancerCellMap, HPRD; PMID 14743216]; Relb [NetPath, SPIKE, Wang; PMID 14743216, 17145710]; Ruvbl1 [HINT, HPRD, SPIKE; PMID 12963728, 16230350, 33961781, 35271311, 11839798, 17145710]; Ruvbl2 [HINT, SPIKE; PMID 12963728, 16230350, 18026119, 33961781, 35271311, 17145710]; Smarcc1 [HINT, SPIKE; PMID 24421395, 35271311, 17145710]; Smarcd1 [HINT, SPIKE; PMID 33961781, 34591612, 35271311, 17145710]; Yy1 [HINT, IntAct; PMID 18026119, 35271311]; Znhit1 [HINT, SPIKE; PMID 15647280, 16230350, 33961781, 17145710]